Pantothenate biosynthesis III

Organism: Picea abies
Source: Plant Reactome R-PAB-1119568; GO: pantothenate biosynthetic process (GO:0015940)

Inferred computationally, by protein orthology, from the curated rice pathway; names of forms and residue numbers follow that pathway's proteins.

Parent pathway: Cofactor biosyntheses

Steps:

(1) pantoyl lactone+beta-alanine->pantothenate
Equation: pantoyl lactone + b-Ala => PanK
Compartment: cytosol
Catalysed by: MA_10437162g0010, pantoate-beta-alanine ligase activity (EC 6.3.2.1)
Where:
  pantoyl lactone = (R)-pantolactone
  b-Ala = beta-alanine zwitterion
  PanK = (R)-pantothenate
Leads on, in another pathway, to: Pantothenate kinase (in Pantothenate and coenzyme A biosynthesis III)

Members (1): MA_10437162g0010